Drug metabolism - cytochrome P450 - Artemia franciscana
KEGG pathway afra00982
Organism: Artemia franciscana (Eukaryotes > Animals > other Arthropods > Crustaceans)
The steps and any description are KEGG's general ones. This genome's genes are matched to them by orthology.
Only part of this genome's gene assignments is listed here.
Class: Metabolism > Xenobiotics biodegradation and metabolism

Reactions
- Morphine (BAN) => Morphine-3-glucuronide. Morphine + UDP-glucuronate <=> Morphine-3-glucuronide + UDP (R08262, EC 2.4.1.17). Catalysed by glucuronosyltransferase: 136035340.
- Morphine (BAN) => Morphine-6-glucuronide. Morphine + UDP-glucuronate <=> Morphine-6-glucuronide + UDP (R08263, EC 2.4.1.17). Catalysed by glucuronosyltransferase: 136035340.
- Codeine (USP) => Codeine-6-glucuronide. UDP-glucuronate + Codeine <=> UDP + Codeine-6-glucuronide (R08261, EC 2.4.1.17). Catalysed by glucuronosyltransferase: 136035340.
- Aldophosphamide => 4-Glutathionyl cyclophosphamide. Aldophosphamide + Glutathione <=> 4-Glutathionyl cyclophosphamide + H2O (R08280, EC 2.5.1.18). Catalysed by glutathione S-transferase: 136024933, 136030559, 136032066, 136032916, 136035008, 136036203, 136036209, 136036220, 136036227, 136038664; prostaglandin-H2 D-isomerase / glutathione transferase: 136025420, 136025422, 136025428, 136037699, 136037723, 136038716, 136038727; glutathione S-transferase kappa 1: 136027347.
- Aldophosphamide => Alcophosphamide. Aldophosphamide + NADH + H+ <=> Alcophosphamide + NAD+ (R08281, EC 1.1.1.1). Catalysed by S-(hydroxymethyl)glutathione dehydrogenase / alcohol dehydrogenase: Fdh (136038731).
- 2-Phenyl-1,3-propanediol monocarbamate => 3-Carbamoyl-2-phenylpropionaldehyde. 2-Phenyl-1,3-propanediol monocarbamate + NAD+ <=> 3-Carbamoyl-2-phenylpropionaldehyde + NADH + H+ (R08306, EC 1.1.1.1). Catalysed by S-(hydroxymethyl)glutathione dehydrogenase / alcohol dehydrogenase: Fdh.
- 4-Hydroxy-5-phenyltetrahydro-1,3-oxazin-2-one => 5-Phenyl-1,3-oxazinane-2,4-dione. 4-Hydroxy-5-phenyltetrahydro-1,3-oxazin-2-one + NAD+ <=> 5-Phenyl-1,3-oxazinane-2,4-dione + NADH + H+ (R08310, EC 1.1.1.1). Catalysed by S-(hydroxymethyl)glutathione dehydrogenase / alcohol dehydrogenase: Fdh.
- Didemethylcitalopram => Citalopram aldehyde. Didemethylcitalopram + H2O + Oxygen <=> Citalopram aldehyde + Ammonia + Hydrogen peroxide (R08348, EC 1.4.3.4). Catalysed by monoamine oxidase: 136040190, 136040191.
- Demethylcitalopram => Citalopram aldehyde. Demethylcitalopram + Oxygen + H2O <=> Citalopram aldehyde + Methylamine + Hydrogen peroxide (R08347, EC 1.4.3.4). Catalysed by monoamine oxidase: 136040190, 136040191.
- Citalopram (USP/INN) => Citalopram aldehyde. Citalopram + Oxygen + H2O <=> Citalopram aldehyde + Dimethylamine + Hydrogen peroxide (R08346, EC 1.4.3.4). Catalysed by monoamine oxidase: 136040190, 136040191.
